Organism: Thermosynechococcus vestitus BP-1, genome GCF_000011345.1 (Cyanobacteriota); 5 of 5 orthologous groups of one pathway present.

- GcvP1, Glycine cleavage system protein P (pyridoxal-binding), N-terminal domain (COG0403; EC 1.4.4.2): TLL_RS08140 (WP_231833754.1, 953 aa)
- GcvP2, Glycine cleavage system protein P (pyridoxal-binding), C-terminal domain (COG1003; EC 1.4.4.2): TLL_RS08140 (WP_231833754.1, 953 aa)
- GcvT, Glycine cleavage system protein T (aminomethyltransferase) (COG0404; EC 2.1.2.10): TLL_RS03785 (WP_011056592.1, 366 aa)
- GcvH, Glycine cleavage system protein H (lipoate-binding) (COG0509): TLL_RS08520 (WP_011057515.1, 127 aa)
- Lpd, Dihydrolipoyl dehydrogenase (COG1249; EC 1.8.1.4): TLL_RS04400 (WP_164920772.1, 478 aa), TLL_RS06325 (WP_011057091.1, 375 aa), TLL_RS08165 (WP_011057447.1, 461 aa)

Pathway or system: Glycine cleavage.
